Starch and sucrose metabolism - Cellulomonas sp. H30R-01
KEGG pathway celh00500
Organism: Cellulomonas sp. H30R-01 (Prokaryotes > Bacteria > Actinomycetota > Cellulomonas)
Genes are placed on KEGG's reference pathway by orthology. The organism may not use every step.
Class: Metabolism > Carbohydrate metabolism

Trehalose biosynthesis, D-glucose-1P => trehalose (module M00565, partly present)
1) D-Glucose 1-phosphate => ADP-glucose. ATP + D-Glucose 1-phosphate <=> Diphosphate + ADP-glucose (R00948, EC 2.7.7.27). Catalysed by glucose-1-phosphate adenylyltransferase: glgC (GXP71_05385).
2) ADP-glucose => Amylose. Reaction R02421. No gene is listed for this step.
3) Amylose <=> Starch (R02110, EC 2.4.1.18). Catalysed by 1,4-alpha-glucan branching enzyme: glgB (GXP71_02035).
4) Starch => Maltodextrin. Starch + n H2O <=> (n+1) Maltodextrin (R11261, EC 3.2.1.68). Catalysed by isoamylase: glgX (GXP71_02100), glgX (GXP71_07365).
5) Maltodextrin <=> 1-alpha-D-[(1->4)-alpha-D-Glucosyl](n-1)-alpha-D-glucopyranoside (R01824, EC 5.4.99.15). Catalysed by (1->4)-alpha-D-glucan 1-alpha-D-glucosylmutase: treY (GXP71_07370).
6) 1-alpha-D-[(1->4)-alpha-D-Glucosyl](n-1)-alpha-D-glucopyranoside => alpha,alpha-Trehalose. 1-alpha-D-[(1->4)-alpha-D-Glucosyl](n-1)-alpha-D-glucopyranoside + H2O <=> alpha,alpha-Trehalose + Maltodextrin (R11256, EC 3.2.1.141). Catalysed by maltooligosyltrehalose trehalohydrolase: treZ (GXP71_07375).

Glycogen degradation, glycogen => glucose-6P (module M00855, partly present)
1) Starch => D-Glucose 1-phosphate. Starch + Orthophosphate <=> Amylose + D-Glucose 1-phosphate (R02111, EC 2.4.1.1). Catalysed by glycogen phosphorylase: GXP71_14990; 4-alpha-glucanotransferase: malQ (GXP71_03830).
2) D-Glucose 1-phosphate <=> D-Glucose 6-phosphate (R08639, EC 5.4.2.2). Catalysed by phosphoglucomutase: GXP71_15305.

Further reactions
* D-Glucose 1-phosphate => UDP-glucose. UTP + D-Glucose 1-phosphate <=> Diphosphate + UDP-glucose (R00289, EC 2.7.7.9). Catalysed by UTP--glucose-1-phosphate uridylyltransferase: GXP71_00365.
* D-Glucose => D-Glucose 6-phosphate. ATP + D-Glucose <=> ADP + D-Glucose 6-phosphate (R00299, EC 2.7.1.2). Catalysed by glucokinase: GXP71_03555, GXP71_07730.
* alpha,alpha-Trehalose => D-Glucose. alpha,alpha-Trehalose + H2O <=> 2 D-Glucose (R00010, EC 3.2.1.28). Catalysed by alpha,alpha-trehalase: GXP71_05575, GXP71_17850.
* D-Glucose 6-phosphate <=> D-Fructose 6-phosphate (R00771, EC 5.3.1.9). Catalysed by glucose-6-phosphate isomerase: pgi (GXP71_03510).
* UDP-glucose + D-Glucose 6-phosphate => alpha,alpha'-Trehalose 6-phosphate. UDP-glucose + alpha-D-Glucose 6-phosphate <=> UDP + alpha,alpha'-Trehalose 6-phosphate (R02737, EC 2.4.1.15). Catalysed by trehalose 6-phosphate synthase: GXP71_19490.
* alpha,alpha'-Trehalose 6-phosphate => alpha,alpha-Trehalose. alpha,alpha'-Trehalose 6-phosphate + H2O <=> alpha,alpha-Trehalose + Orthophosphate (R02778, EC 3.1.3.12). Catalysed by trehalose 6-phosphate phosphatase: otsB (GXP71_19485).
* alpha,alpha-Trehalose => alpha,alpha'-Trehalose 6-phosphate. alpha,alpha-Trehalose + Protein N(pi)-phospho-L-histidine <=> alpha,alpha'-Trehalose 6-phosphate + Protein histidine (R02780, EC 2.7.1.201). Catalysed by sugar PTS system EIIA component: GXP71_09040.
* D-Glucose 1-phosphate + ADP-glucose => alpha-Maltose 1-phosphate. ADP-glucose + D-Glucose 1-phosphate <=> ADP + alpha-Maltose 1-phosphate (R11530, EC 2.4.1.342). Catalysed by alpha-maltose-1-phosphate synthase: glgA (GXP71_05390).
* alpha-Maltose 1-phosphate => Amylose. alpha-Maltose 1-phosphate + Amylose(n) <=> Orthophosphate + Amylose(n+2) (R09994, EC 2.4.99.16). Catalysed by starch synthase (maltosyl-transferring): GXP71_02090.
* Cellulose => Cellobiose. Cellulose + H2O <=> Cellulose + Cellobiose (R02886, EC 3.2.1.91). Catalysed by cellulose 1,4-beta-cellobiosidase: GXP71_06525.
* Cellobiose => D-Glucose. Cellobiose + H2O <=> 2 D-Glucose (R00306, EC 3.2.1.21). Catalysed by beta-glucosidase: GXP71_01925, GXP71_14125, bglX (GXP71_14635), GXP71_17125, GXP71_18760, GXP71_19325; beta-glucosidase: GXP71_00925, GXP71_01965.
* Cellobiose => D-Glucose 1-phosphate + D-Glucose. Cellobiose + Orthophosphate <=> D-Glucose 1-phosphate + D-Glucose (R00952, EC 2.4.1.20). Catalysed by cellobiose phosphorylase: GXP71_17900.
* Cellulose => Cellodextrin. Cellulose + H2O <=> Cellulose + Cellodextrin (R11307, EC 3.2.1.4). Catalysed by endoglucanase: GXP71_04190, GXP71_04465, GXP71_05315, GXP71_06520, GXP71_10200, GXP71_12685, GXP71_16285, GXP71_16410, GXP71_16750, GXP71_18315, GXP71_18580, GXP71_19875.
* Cellodextrin => Cellobiose + D-Glucose. Cellodextrin + (n-2) H2O <=> (n-2) D-Glucose + Cellobiose (R02887, EC 3.2.1.21). Catalysed by beta-glucosidase: GXP71_01925, GXP71_14125, bglX, GXP71_17125, GXP71_18760, GXP71_19325; beta-glucosidase: GXP71_00925, GXP71_01965.
* Cellodextrin <=> Cellobiose (R11308, EC 3.2.1.4, 3.2.1.91). Catalysed by endoglucanase: GXP71_04190, GXP71_04465, GXP71_05315, GXP71_06520, GXP71_10200, GXP71_12685, GXP71_16285, GXP71_16410, GXP71_16750, GXP71_18315, GXP71_18580, GXP71_19875; cellulose 1,4-beta-cellobiosidase: GXP71_06525.
* Starch <=> Dextrin + Maltose (R02112, EC 3.2.1.1, 3.2.1.133). Catalysed by alpha-amylase: GXP71_04055; cyclomaltodextrinase / maltogenic alpha-amylase / neopullulanase: GXP71_16220; maltose alpha-D-glucosyltransferase / alpha-amylase: treS (GXP71_02085).
* Maltose => D-Glucose. Maltose + H2O <=> 2 D-Glucose (R00028, EC 3.2.1.20). Catalysed by alpha-glucosidase: GXP71_08435, GXP71_08460, GXP71_09010, GXP71_09945.
* Maltose <=> alpha,alpha-Trehalose (R01557, EC 5.4.99.16). Catalysed by maltose alpha-D-glucosyltransferase / alpha-amylase: treS.
* Maltose => Maltose 6'-phosphate. Protein N(pi)-phospho-L-histidine + Maltose <=> Protein histidine + Maltose 6'-phosphate (R04111, EC 2.7.1.208). Catalysed by sugar PTS system EIIA component: GXP71_09040.
* Maltose => D-Glucose + Amylose. Amylose + n D-Glucose <=> n Maltose (R05196, EC 2.4.1.25). Catalysed by 4-alpha-glucanotransferase: malQ.
* Maltose => alpha-Maltose 1-phosphate. ATP + Maltose <=> ADP + alpha-Maltose 1-phosphate (R09945, EC 2.7.1.175). Catalysed by maltokinase: GXP71_02080.
* Dextrin => D-Glucose. Dextrin + H2O <=> D-Glucose + Dextrin (R01791, EC 3.2.1.10). Catalysed by oligo-1,6-glucosidase: GXP71_02350.
* Cyclomaltodextrin => Maltodextrin. Cyclomaltodextrin + H2O <=> Maltodextrin (R03122, EC 3.2.1.54). Catalysed by cyclomaltodextrinase / maltogenic alpha-amylase / neopullulanase: GXP71_16220.
* Maltodextrin => Maltose. Maltodextrin + H2O <=> Maltose (R11262, EC 3.2.1.1, 3.2.1.133). Catalysed by alpha-amylase: GXP71_04055; cyclomaltodextrinase / maltogenic alpha-amylase / neopullulanase: GXP71_16220; maltose alpha-D-glucosyltransferase / alpha-amylase: treS.
* Sucrose => D-Glucose + D-Fructose. Sucrose + H2O <=> D-Fructose + D-Glucose (R00801, EC 3.2.1.10, 3.2.1.20). Catalysed by oligo-1,6-glucosidase: GXP71_02350; alpha-glucosidase: GXP71_08435, GXP71_08460, GXP71_09010, GXP71_09945.
* D-Fructose => D-Fructose 6-phosphate. ATP + D-Fructose <=> ADP + D-Fructose 6-phosphate (R00760, EC 2.7.1.4). Catalysed by fructokinase: GXP71_01200.
* Sucrose <=> D-Fructose + D-Glucose 1-phosphate. Sucrose + Orthophosphate <=> D-Fructose + D-Glucose 1-phosphate (R00803, EC 2.4.1.7). Catalysed by sucrose phosphorylase: GXP71_05975.
* Isomaltose => D-Glucose. Isomaltose + H2O <=> alpha-D-Glucose + D-Glucose (R01718, EC 3.2.1.10). Catalysed by oligo-1,6-glucosidase: GXP71_02350.
* Sucrose => Levan + D-Glucose. D-Glucose + Levan <=> Sucrose + Levan (R05140, EC 2.4.1.10). Catalysed by levansucrase: GXP71_08935.
* Levan <=> Levanbiose (R11311, EC 3.2.1.65). Catalysed by levanase: GXP71_08930.
* beta-D-Glucoside => D-Glucose. beta-D-Glucoside + H2O <=> D-Glucose + ROH (R03527, EC 3.2.1.21). Catalysed by beta-glucosidase: GXP71_01925, GXP71_14125, bglX, GXP71_17125, GXP71_18760, GXP71_19325; beta-glucosidase: GXP71_00925, GXP71_01965.
